DTTP biosynthesis in Clostridium celatum DSM 1785

Class: Pyrimidine metabolism. Proteins placed by automatic annotation (unreviewed entries).

Member: thymidylate synthase (EC 2.1.1.45). Genes: thyA (HMPREF0216_00285, L1QP43)
  dUMP + (6R)-5,10-methylene-5,6,7,8-tetrahydrofolate = 7,8-dihydrofolate + dTMP [RHEA:12104]
